Terpenoid backbone biosynthesis - Acidovorax ebreus
KEGG pathway dia00900
Organism: Acidovorax ebreus (Prokaryotes > Bacteria > Betaproteobacteria > Diaphorobacter)
Genes are placed on KEGG's reference pathway by orthology. The organism may not use every step.
Class: Metabolism > Metabolism of terpenoids and polyketides

Terpenoids, also known as isoprenoids, are a large class of natural products consisting of isoprene (C5) units. There are two biosynthetic pathways, the mevalonate pathway and the non-mevalonate pathway or the MEP/DOXP pathway, for the terpenoid building blocks: isopentenyl diphosphate (IPP) and dimethylallyl diphosphate (DMAPP). The action of prenyltransferases then generates higher-order building blocks: geranyl diphosphate (GPP), farsenyl diphosphate (FPP), and geranylgeranyl diphosphate (GGPP), which are the precursors of monoterpenoids (C10), sesquiterpenoids (C15), and diterpenoids (C20), respectively. Condensation of these building blocks gives rise to the precursors of sterols (C30) and carotenoids (C40). The MEP/DOXP pathway is absent in higher animals and fungi, but in green plants the MEP/DOXP and mevalonate pathways co-exist in separate cellular compartments. The MEP/DOXP pathway, operating in the plastids, is responsible for the formation of essential oil monoterpenes and linalyl acetate, some sesquiterpenes, diterpenes, and carotenoids and phytol. The mevalonate pathway, operating in the cytosol, gives rise to triterpenes, sterols, and most sesquiterpenes.

## C5 isoprenoid biosynthesis, non-mevalonate pathway (module M00096, partly present)
Step 1: D-Glyceraldehyde 3-phosphate + Pyruvate <=> 1-Deoxy-D-xylulose 5-phosphate. Pyruvate + D-Glyceraldehyde 3-phosphate <=> 1-Deoxy-D-xylulose 5-phosphate + CO2 (R05636, EC 2.2.1.7). Catalysed by 1-deoxy-D-xylulose-5-phosphate synthase: Dtpsy_0956.
Step 2: 1-Deoxy-D-xylulose 5-phosphate => 2-C-Methyl-D-erythritol 4-phosphate. 2-C-Methyl-D-erythritol 4-phosphate + NADP+ <=> 1-Deoxy-D-xylulose 5-phosphate + NADPH + H+ (R05688, EC 1.1.1.267). Catalysed by 1-deoxy-D-xylulose-5-phosphate reductoisomerase: Dtpsy_1229.
Step 3: 2-C-Methyl-D-erythritol 4-phosphate => 4-(Cytidine 5'-diphospho)-2-C-methyl-D-erythritol. 2-C-Methyl-D-erythritol 4-phosphate + CTP <=> 4-(Cytidine 5'-diphospho)-2-C-methyl-D-erythritol + Diphosphate (R05633, EC 2.7.7.60). Catalysed by 2-C-methyl-D-erythritol 4-phosphate cytidylyltransferase: Dtpsy_2503.
Step 4: 4-(Cytidine 5'-diphospho)-2-C-methyl-D-erythritol => 2-Phospho-4-(cytidine 5'-diphospho)-2-C-methyl-D-erythritol. 4-(Cytidine 5'-diphospho)-2-C-methyl-D-erythritol + ATP <=> 2-Phospho-4-(cytidine 5'-diphospho)-2-C-methyl-D-erythritol + ADP (R05634, EC 2.7.1.148). Catalysed by 4-diphosphocytidyl-2-C-methyl-D-erythritol kinase: Dtpsy_0825.
Step 5: 2-Phospho-4-(cytidine 5'-diphospho)-2-C-methyl-D-erythritol => 2-C-Methyl-D-erythritol 2,4-cyclodiphosphate. 2-Phospho-4-(cytidine 5'-diphospho)-2-C-methyl-D-erythritol <=> 2-C-Methyl-D-erythritol 2,4-cyclodiphosphate + CMP (R05637, EC 4.6.1.12). Catalysed by 2-C-methyl-D-erythritol 2,4-cyclodiphosphate synthase: Dtpsy_2502.
Step 6: 2-C-Methyl-D-erythritol 2,4-cyclodiphosphate => 1-Hydroxy-2-methyl-2-butenyl 4-diphosphate. 2-C-Methyl-D-erythritol 2,4-cyclodiphosphate + 2 Reduced ferredoxin <=> 1-Hydroxy-2-methyl-2-butenyl 4-diphosphate + H2O + 2 Oxidized ferredoxin (R08689, EC 1.17.7.1). Catalysed by (E)-4-hydroxy-3-methylbut-2-enyl-diphosphate synthase: Dtpsy_1090. Alternatively: 1-Hydroxy-2-methyl-2-butenyl 4-diphosphate + H2O + Oxidized flavodoxin <=> 2-C-Methyl-D-erythritol 2,4-cyclodiphosphate + Reduced flavodoxin (R10859, EC 1.17.7.3). Catalysed by (E)-4-hydroxy-3-methylbut-2-enyl-diphosphate synthase: Dtpsy_1090.
Step 7: 1-Hydroxy-2-methyl-2-butenyl 4-diphosphate => Isopentenyl diphosphate. 1-Hydroxy-2-methyl-2-butenyl 4-diphosphate + 2 Reduced ferredoxin + 2 H+ <=> Isopentenyl diphosphate + 2 Oxidized ferredoxin + H2O (R05884, EC 1.17.7.4). Catalysed by 4-hydroxy-3-methylbut-2-en-1-yl diphosphate reductase: Dtpsy_2775.
Step 8: Isopentenyl diphosphate <=> Dimethylallyl diphosphate. Reaction R01123. No gene is listed for this step.

## C10-C20 isoprenoid biosynthesis, bacteria (module M00364, partly present)
Step 1: Dimethylallyl diphosphate + Isopentenyl diphosphate => Geranyl diphosphate. Dimethylallyl diphosphate + Isopentenyl diphosphate <=> Diphosphate + Geranyl diphosphate (R01658, EC 2.5.1.1). Catalysed by farnesyl diphosphate synthase: Dtpsy_0955.
Step 2: Geranyl diphosphate + Isopentenyl diphosphate => trans,trans-Farnesyl diphosphate. Geranyl diphosphate + Isopentenyl diphosphate <=> Diphosphate + trans,trans-Farnesyl diphosphate (R02003, EC 2.5.1.10). Catalysed by farnesyl diphosphate synthase: Dtpsy_0955.
Step 3: trans,trans-Farnesyl diphosphate + Isopentenyl diphosphate => Geranylgeranyl diphosphate. Reaction R02061. No gene is listed for this step.

## Further reactions
  Acetyl-CoA <=> Acetoacetyl-CoA. 2 Acetyl-CoA <=> CoA + Acetoacetyl-CoA (R00238, EC 2.3.1.9). Catalysed by acetyl-CoA C-acetyltransferase: Dtpsy_0032, Dtpsy_0142, Dtpsy_1682, Dtpsy_1734, Dtpsy_1542, Dtpsy_3054, Dtpsy_2019, Dtpsy_3019.
  trans-Anhydromevalonate 5-phosphate => Isopentenyl phosphate. trans-Anhydromevalonate 5-phosphate <=> Isopentenyl phosphate + CO2 (R12895, EC 4.1.1.126). Catalysed by flavin prenyltransferase: Dtpsy_2577.
  1-Hydroxy-2-methyl-2-butenyl 4-diphosphate => Dimethylallyl diphosphate. Dimethylallyl diphosphate + 2 Oxidized ferredoxin + H2O <=> 1-Hydroxy-2-methyl-2-butenyl 4-diphosphate + 2 Reduced ferredoxin + 2 H+ (R08210, EC 1.17.7.4). Catalysed by 4-hydroxy-3-methylbut-2-en-1-yl diphosphate reductase: Dtpsy_2775.
  trans,trans-Farnesyl diphosphate => di-trans,poly-cis-Undecaprenyl diphosphate. trans,trans-Farnesyl diphosphate + 8 Isopentenyl diphosphate <=> di-trans,poly-cis-Undecaprenyl diphosphate + 8 Diphosphate (R06447, EC 2.5.1.31). Catalysed by undecaprenyl diphosphate synthase: Dtpsy_1227.
  trans,trans-Farnesyl diphosphate => all-trans-Octaprenyl diphosphate. trans,trans-Farnesyl diphosphate + 5 Isopentenyl diphosphate <=> all-trans-Octaprenyl diphosphate + 5 Diphosphate (R09248, EC 2.5.1.90). Catalysed by octaprenyl-diphosphate synthase: Dtpsy_0769.
  S-Farnesyl protein => Protein C-terminal S-farnesyl-L-cysteine. S-Farnesyl protein + H2O <=> Protein C-terminal S-farnesyl-L-cysteine + Peptide (R09845, EC 3.4.24.84). Catalysed by STE24 endopeptidase: Dtpsy_2695.

## Compounds on the reference map, across all species
Pyruvate; Acetyl-CoA; D-Glyceraldehyde 3-phosphate; Isopentenyl diphosphate; Dimethylallyl diphosphate; Acetoacetyl-CoA; Geranyl diphosphate; Geranylgeranyl diphosphate; (S)-3-Hydroxy-3-methylglutaryl-CoA; (R)-Mevalonate; trans,trans-Farnesyl diphosphate; Dolichyl diphosphate; (R)-5-Phosphomevalonate; (2E,6E)-Farnesol; (R)-5-Diphosphomevalonate; all-trans-Hexaprenyl diphosphate; cis-1,4-Polyisoprene; 2-trans,6-trans-Farnesal; all-trans-Nonaprenyl diphosphate; all-trans-Octaprenyl diphosphate; all-trans-Heptaprenyl diphosphate; Protein C-terminal S-farnesyl-L-cysteine; di-trans,poly-cis-Undecaprenyl diphosphate; Protein C-terminal S-farnesyl-L-cysteine methyl ester; Phytyl diphosphate; ditrans,polycis-Polyprenyl diphosphate; 2-C-Methyl-D-erythritol 4-phosphate; 4-(Cytidine 5'-diphospho)-2-C-methyl-D-erythritol; 2-Phospho-4-(cytidine 5'-diphospho)-2-C-methyl-D-erythritol; 1-Deoxy-D-xylulose 5-phosphate; 2-C-Methyl-D-erythritol 2,4-cyclodiphosphate; 1-Hydroxy-2-methyl-2-butenyl 4-diphosphate; Isoprene; 2-cis,6-trans-Farnesyl diphosphate; all-trans-Decaprenyl diphosphate; trans,octacis-Decaprenyl diphosphate; Farnesylcysteine; 2-cis,6-cis-Farnesyl diphosphate; tritrans,heptacis-Undecaprenyl diphosphate; trans,polycis-Polyprenyl diphosphate; S-Farnesyl protein; trans,trans-Farnesyl phosphate
